Pyridoxal phosphate biosynthesis in Anaerohalosphaera lusitana ST-NAGAB-D1

Genome GCF_002007645.1 (Planctomycetota); 4 of 8 orthologous groups present.

- PdxB, 4-phosphoerythronate dehydrogenase (COG1052; EC 1.1.1.290): STSP2_RS07050 (WP_146661188.1, 317 aa), STSP2_RS16615 (WP_146663835.1, 335 aa)
- dxs, Deoxyxylulose-5-phosphate synthase (COG1154; EC 2.2.1.7): STSP2_RS00720 (WP_146658908.1, 634 aa)
- pdxA, 4-hydroxy-L-threonine phosphate dehydrogenase PdxA (COG1995; EC 1.1.1.262): STSP2_RS01865 (WP_146659331.1, 344 aa)
- pdxJ, Pyridoxine 5'-phosphate synthase PdxJ (COG0854; EC 2.6.99.2): STSP2_RS14270 (WP_146663412.1, 238 aa)
Not found in this genome: pdxK (COG2240), pdxH (COG0259), SNZ1 (COG0214), SNZ2 (COG0311)
